Organism: Pseudomonas floridensis. Proteins placed by automatic annotation (unreviewed entries).

Sub-pathway: (S)-ureidoglycolate from allantoate (aminidohydrolase route)
Step 1 of 1: allantoicase (EC 3.5.3.4). Genes: alc (BZK31_15300, A0A1X0N624)
  allantoate + H2O = (S)-ureidoglycolate + urea [RHEA:11016]

Not placed at a step:
Member: ureidoglycolate lyase (EC 4.3.2.3). Genes: allA (BZK31_15295, A0A1X0N676)
  (S)-ureidoglycolate = urea + glyoxylate [RHEA:11304]

Pathway: (S)-allantoin degradation (nitrogen metabolism) in Pseudomonas floridensis.
